# Psychrobacter sp. YP14

Carbohydrate-active enzymes of this genome, by CAZy family (locus or protein name [GenBank protein]).
Taxonomy ID: 2203895
Lineage: cellular organisms; Bacteria; Pseudomonadati; Pseudomonadota; Gammaproteobacteria; Moraxellales; Moraxellaceae; Psychrobacter; unclassified Psychrobacter
Glycoside Hydrolases (GH) in 8 proteins; GlycosylTransferases (GT) in 16 proteins; Carbohydrate Esterases (CE) in 1 proteins; Carbohydrate-Binding Modules (CBM) in 4 proteins

GH3
  DLE54_01585 [AWT48351.1]
GH23
  DLE54_08800 [AWT49593.1]
  DLE54_07300 [AWT49334.1]
  DLE54_08815 [AWT50235.1]
GH23+CBM50+CBM50+CBM50+CBM50+CBM50+CBM50+CBM50+CBM50
  DLE54_07305 [AWT49335.1]
GH103
  DLE54_01425 [AWT48322.1]
  DLE54_09310 [AWT49682.1]
  DLE54_00890 [AWT48223.1]
GT2
  DLE54_04985 [AWT48951.1]
  DLE54_01210 [AWT48281.1]
GT4
  DLE54_04930 [AWT50158.1]
  DLE54_01225 [AWT48284.1]
  DLE54_01230 [AWT48285.1]
  DLE54_08360 [AWT49518.1]
GT19
  DLE54_04655 (LpxB) [AWT48895.1]
GT25
  DLE54_05000 [AWT48954.1]
  DLE54_04995 [AWT48953.1]
GT28
  DLE54_02685 (MurG) [AWT48549.1]
GT30
  DLE54_04370 [AWT48842.1]
GT51
  DLE54_02025 [AWT48429.1]
  DLE54_07800 [AWT49419.1]
  DLE54_07485 (MrcB) [AWT49365.1]
GT119
  DLE54_08345 [AWT49515.1]
  DLE54_00940 (FtsW) [AWT48232.1]
CE11
  DLE54_02715 [AWT48555.1]
CBM50
  DLE54_08180 [AWT49488.1]
  DLE54_02350 [AWT48489.1]
CBM50+CBM50
  DLE54_08635 [AWT49562.1]